# SERPINB2
Organism: Homo sapiens
Evidence: text mining, prediction, high-throughput screens or automatic expansion of pathway diagrams; not curated as such by hand
Identifier: P05120
Protein name: Plasminogen activator inhibitor 2

Text-mined or predicted regulation:
- AHR (Aryl hydrocarbon receptor) induces transcription of SERPINB2 [GEREDB; PMID 19822660]
- GLI2 (Transcription activator GLI2) induces transcription of SERPINB2 [TFactS, DoRothEA confidence D; PMID 14691458]
- MAZ (Myc-associated zinc finger protein) induces transcription of SERPINB2 [ExTRI, GEREDB; PMID 19074642]
- NFKB1 (Nuclear factor NF-kappa-B p105 subunit) induces transcription of SERPINB2 [ENCODE-distal, ExTRI; PMID 19074642]
- RELA (Transcription factor p65) induces transcription of SERPINB2 [ExTRI; PMID 19074642]
- Transcription factors without a cited paper, each regulates transcription of SERPINB2: BATF, BCL11A, CHD2, E2F6, EBF1, EGR1, IRF4, JUND, MEF2A, MEF2C, PAX5, POU2F2, RXRA, SIX5, SRF, STAT3, TBP, TCF12, USF1, USF2, ZNF143 [ENCODE-distal]; CEBPA, CTCF, FOXA1, STAT1, TFAP2C [PAZAR, DoRothEA confidence D]; CREB1, TFAP2A [RegNetwork, TRED, DoRothEA confidence D]; EP300 [ENCODE-distal, ENCODE-proximal]; GATA2 [ENCODE-proximal, PAZAR, DoRothEA confidence D]; SP1 [ENCODE-distal, RegNetwork, TRED, DoRothEA confidence D]; SPI1 [ENCODE-distal, PAZAR, DoRothEA confidence D]; ZNF750 [ReMap, DoRothEA confidence D]